Regulon: LOC105053799 targets
Species: Elaeis guineensis
Database: PlantRegMap
Product: probable WRKY transcription factor 14
Method: promoter scan with the factor's binding motif, no further support

Genes with the motif in their promoter (207):
LOC105032322, LOC105037800, LOC105061570, LOC105056092, LOC105061383, LOC105061192, LOC105041992, LOC105037363, LOC105055743, LOC105039307, LOC105041606, LOC105036621, LOC105047208, LOC105044343, LOC105039484, LOC105036363, LOC105049852, LOC105042609, LOC105043547, LOC105053441, LOC105048779, psbH, LOC105042783, LOC105056736, LOC105044533,
LOC105037638, LOC105045324, LOC105043714, LOC105037634, LOC105053124, LOC105053691, LOC105052678, LOC105042211, LOC105032375, LOC105048351, LOC105059180, LOC105051644, LOC105044777, LOC105041569, LOC105042484, LOC105040148, LOC105032337, LOC105034575, LOC105040814, LOC105057288, LOC105034617, petB, LOC105058037, LOC105034198, LOC105036451,
LOC105044701, LOC105047753, LOC105055940, LOC105040592, LOC105039768, LOC105040993, LOC105037067, LOC105046553, LOC105053163, LOC105055129, LOC105035506, LOC105043317, LOC105039277, LOC105031981, LOC105049202, LOC105051319, LOC105061377, LOC105032114, LOC105033232, LOC105059244, LOC105032483, LOC105042686, LOC105051949, LOC105034326, LOC105061419,
LOC105038328, LOC105061190, LOC105043659, LOC105057664, LOC105036322, LOC105051286, LOC105035527, LOC105033829, LOC105048285, LOC105044791, LOC105036347, LOC105039013, LOC105050577, LOC105057412, LOC105057183, LOC105050270, LOC105040642, LOC105057054, LOC105040566, LOC105042861, LOC105045760, LOC105053530, LOC105048632, LOC105055631, LOC105049641,
LOC105049139, LOC105035520, LOC105036160, LOC105048584, LOC105048907, LOC105041754, LOC105042897, LOC105037216, LOC105048097, LOC105043568, LOC105044243, LOC105048525, LOC105032332, LOC105043795, LOC105053681, LOC105047823, LOC105048412, LOC105040076, LOC105055424, LOC105057632, LOC105056590, LOC105050086, LOC105052342, LOC105036923, LOC105041576,
LOC105038301, LOC105054617, LOC105040093, LOC105036561, LOC105034339, LOC105034057, LOC105045016, LOC105033521, LOC105040582, LOC105041320, LOC105055221, psbN, LOC105060635, LOC105034051, LOC105051492, LOC105046218, LOC105034737, LOC105033855, LOC105037468, LOC105047493, LOC105052959, LOC105035498, LOC105043889, LOC105054247, LOC105056230,
LOC105058948, LOC105037703, LOC105033965, LOC105050372, LOC105050512, LOC105055796, LOC105040664, LOC105059964, LOC105044561, LOC105059918, LOC105038471, LOC105039688, LOC105037095, LOC105034525, LOC105043415, LOC105052751, LOC105050954, LOC105045447, LOC105054134, LOC105046748, LOC105051858, LOC105052820, LOC105053213, LOC105036655, LOC105045115,
LOC105036888, LOC105050948, LOC105051545, LOC105031995, LOC105050145, LOC105060678, LOC105040768, LOC105045944, LOC105037922, LOC105052904, LOC105041072, LOC105053343, TRNAG-UCC, LOC105043247, LOC105058828, LOC105047338, LOC105043993, LOC105049150, LOC105046088, LOC105060725, LOC105034658, LOC105058391, LOC105051871, LOC105051049, LOC105032633,
LOC105048449, LOC105049885, LOC105041194, LOC105036674, LOC105052563, LOC105042600, LOC105051616
